Fatty acid synthesis in Algibacter pectinivorans DSM 25730
Subsystem of EMBL GEMs Algibacter pectinivorans DSM 25730, a genome-scale metabolic model of Algibacter pectinivorans DSM 25730. It holds 3 reactions and 2 genes.
The model file names no subsystems; reactions are grouped by the subsystem or pathway that their identifiers have in BiGG, VMH, KEGG or MetaCyc, so a group may be only a fragment of its pathway.

1. B-ketoacyl synthetase (octadecanoate) (KAS13), EC 2.3.1.41
   Acetyl-CoA + 23 H+ + 8 Malonyl-CoA + 16 NADPH → 8 CO2 + 9 CoA + 7 H2O + 16 NADP+ + Octadecanoate (n-C18:0)  (cytosol)
   Genes: WP_092849518.1 and WP_092849599.1

2. B-ketoacyl synthetase (n-C18:1) (KAS17)
   Acetyl-CoA + 22 H+ + 8 Malonyl-CoA + 15 NADPH → 8 CO2 + 9 CoA + 7 H2O + 15 NADP+ + Octadecenoate (n-C18:1)  (cytosol)
   Genes: WP_092849518.1 and WP_092849599.1

3. B-ketoacyl synthetase (n-C16:1) (KAS7)
   Acetyl-CoA + 19 H+ + 7 Malonyl-CoA + 13 NADPH → 7 CO2 + 8 CoA + 6 H2O + Hexadecenoate (n-C16:1) + 13 NADP+  (cytosol)
   Genes: WP_092849518.1 and WP_092849599.1